Organism: Aquimarina brevivitae. Proteins placed by automatic annotation (unreviewed entries).

Member: tRNA (guanine(46)-N(7))-methyltransferase (EC 2.1.1.33). Genes: trmB (EV197_0883, A0A4Q7PIL9)
  guanosine(46) in tRNA + S-adenosyl-L-methionine = N(7)-methylguanosine(46) in tRNA + S-adenosyl-L-homocysteine [RHEA:42708]

Pathway: N(7)-methylguanine-tRNA biosynthesis (trna modification) in Aquimarina brevivitae.
